# Amino sugar and nucleotide sugar metabolism - Zobellella sp. DQSA1
KEGG pathway zob00520
Organism: Zobellella sp. DQSA1 (Prokaryotes > Bacteria > other Gammaproteobacteria > Zobellella)
Derived from the reference map by orthology, which does not show that the pathway is active here.
Only part of this genome's gene assignments is listed here.
Class: Metabolism > Glycan biosynthesis and metabolism

UDP-MurNAc biosynthesis, Fru-6P => UDP-MurNAc (module M00995, complete in this genome):
1. D-Fructose 6-phosphate => D-Glucosamine 6-phosphate. L-Glutamine + D-Fructose 6-phosphate <=> L-Glutamate + D-Glucosamine 6-phosphate (R00768, EC 2.6.1.16). Catalysed by glutamine---fructose-6-phosphate transaminase (isomerizing): glmS (ACEVBK_19465).
2. D-Glucosamine 6-phosphate <=> alpha-D-Glucosamine 1-phosphate. alpha-D-Glucosamine 1-phosphate <=> D-Glucosamine 6-phosphate (R02060, EC 5.4.2.10). Catalysed by phosphoglucosamine mutase: glmM (ACEVBK_06330).
3. alpha-D-Glucosamine 1-phosphate => N-Acetyl-alpha-D-glucosamine 1-phosphate. Acetyl-CoA + alpha-D-Glucosamine 1-phosphate <=> CoA + N-Acetyl-alpha-D-glucosamine 1-phosphate (R05332, EC 2.3.1.157). Catalysed by bifunctional UDP-N-acetylglucosamine pyrophosphorylase / glucosamine-1-phosphate N-acetyltransferase: glmU (ACEVBK_19475).
4. N-Acetyl-alpha-D-glucosamine 1-phosphate => UDP-N-acetyl-alpha-D-glucosamine. UTP + N-Acetyl-alpha-D-glucosamine 1-phosphate <=> Diphosphate + UDP-N-acetyl-alpha-D-glucosamine (R00416, EC 2.7.7.23). Catalysed by bifunctional UDP-N-acetylglucosamine pyrophosphorylase / glucosamine-1-phosphate N-acetyltransferase: glmU.
5. UDP-N-acetyl-alpha-D-glucosamine => UDP-N-acetyl-3-(1-carboxyvinyl)-D-glucosamine. Phosphoenolpyruvate + UDP-N-acetyl-alpha-D-glucosamine <=> UDP-N-acetyl-3-(1-carboxyvinyl)-D-glucosamine + Orthophosphate (R00660, EC 2.5.1.7). Catalysed by UDP-N-acetylglucosamine 1-carboxyvinyltransferase: murA (ACEVBK_02995).
6. UDP-N-acetyl-3-(1-carboxyvinyl)-D-glucosamine => UDP-N-acetylmuramate. UDP-N-acetylmuramate + NAD+ <=> UDP-N-acetyl-3-(1-carboxyvinyl)-D-glucosamine + NADH + H+ (R03191, EC 1.3.1.98). Catalysed by UDP-N-acetylmuramate dehydrogenase: murB (ACEVBK_18030). Alternatively: UDP-N-acetylmuramate + NADP+ <=> UDP-N-acetyl-3-(1-carboxyvinyl)-D-glucosamine + NADPH + H+ (R03192, EC 1.3.1.98). Catalysed by UDP-N-acetylmuramate dehydrogenase: murB.

UDP-Glc biosynthesis, Glc => UDP-Glc (module M00549, complete in this genome):
1. alpha-D-Glucose => alpha-D-Glucose 6-phosphate. ATP + alpha-D-Glucose <=> ADP + alpha-D-Glucose 6-phosphate (R01786, EC 2.7.1.2). Catalysed by glucokinase: glk (ACEVBK_09470), glk (ACEVBK_11480).
2. alpha-D-Glucose 6-phosphate <=> D-Glucose 1-phosphate. D-Glucose 1-phosphate <=> alpha-D-Glucose 6-phosphate (R00959, EC 5.4.2.2). Catalysed by phosphoglucomutase: pgm (ACEVBK_07890).
3. D-Glucose 1-phosphate <=> UDP-glucose. UTP + D-Glucose 1-phosphate <=> Diphosphate + UDP-glucose (R00289, EC 2.7.7.9). Catalysed by UTP--glucose-1-phosphate uridylyltransferase: galU (ACEVBK_12850), galU (ACEVBK_14855).

Further reactions:
N-Acetyl-D-glucosamine => N-Acetyl-D-glucosamine 6-phosphate. ATP + N-Acetyl-D-glucosamine <=> ADP + N-Acetyl-D-glucosamine 6-phosphate (R01201, EC 2.7.1.59). Catalysed by N-acetylglucosamine kinase: ACEVBK_06510.
N-Acetyl-D-glucosamine 6-phosphate => D-Glucosamine 6-phosphate. N-Acetyl-D-glucosamine 6-phosphate + H2O <=> D-Glucosamine 6-phosphate + Acetate (R02059, EC 3.5.1.25). Catalysed by N-acetylglucosamine-6-phosphate deacetylase: nagA (ACEVBK_08200).
N-Acetyl-D-glucosamine => N-Acetyl-D-glucosamine 6-phosphate. Protein N(pi)-phospho-L-histidine + N-Acetyl-D-glucosamine <=> Protein histidine + N-Acetyl-D-glucosamine 6-phosphate (R05199, EC 2.7.1.193). Catalysed by sugar PTS system EIIA component: crr (ACEVBK_15465); N-acetylglucosamine PTS system EIICBA or EIICB component: nagE (ACEVBK_08210).
Chitobiose => N-Acetyl-D-glucosamine. Chitobiose + H2O <=> 2 N-Acetyl-D-glucosamine (R00022, EC 3.2.1.52). Catalysed by beta-N-acetylhexosaminidase: nagZ (ACEVBK_07420).
N-Acetylmuramic acid 6-phosphate <=> N-Acetyl-D-glucosamine 6-phosphate. (R)-Lactate + N-Acetyl-D-glucosamine 6-phosphate <=> N-Acetylmuramic acid 6-phosphate + H2O (R08555, EC 4.2.1.126). Catalysed by N-acetylmuramic acid 6-phosphate etherase: murQ (ACEVBK_18670).
N-Acetylmuramate => N-Acetylmuramic acid 6-phosphate. N-Acetylmuramate + Protein N(pi)-phospho-L-histidine <=> N-Acetylmuramic acid 6-phosphate + Protein histidine (R08559, EC 2.7.1.192). Catalysed by sugar PTS system EIIA component: crr.
alpha-D-Glucose 6-phosphate <=> beta-D-Fructose 6-phosphate (R02740, EC 5.3.1.9). Catalysed by glucose-6-phosphate isomerase: pgi (ACEVBK_03555).
alpha-D-Glucose 6-phosphate <=> D-Fructose 6-phosphate (R13199, EC 5.3.1.9). Catalysed by glucose-6-phosphate isomerase: pgi.
D-Glucose => alpha-D-Glucose 6-phosphate. Protein N(pi)-phospho-L-histidine + D-Glucose <=> Protein histidine + alpha-D-Glucose 6-phosphate (R02738, EC 2.7.1.199). Catalysed by sugar PTS system EIIA component: crr; glucose PTS system EIICB or EIICBA component: ptsG (ACEVBK_02450).

Modules complete in this genome:
UDP-Glc biosynthesis, Glc => UDP-Glc (M00549)
UDP-GlcNAc biosynthesis, prokaryotes, Fru-6P => UDP-GlcNAc (M00909)
UDP-MurNAc biosynthesis, Fru-6P => UDP-MurNAc (M00995)
